One subsystem of Chlorella Ohadii GEM (fayazsoleymani/c_ohadii_GEM), a genome-scale metabolic model of Chlorella ohadii: 4 reactions and 17 genes.
The model file names no subsystems; reactions are grouped by the subsystem or pathway that their identifiers have in BiGG, VMH, KEGG or MetaCyc, so a group may be only a fragment of its pathway.

- CoA + palmitate + ATP => AMP + diphosphate + palmitoyl-CoA in the cytoplasm. palmitate:CoA ligase (AMP-forming);palmitate-CoA ligase (EC 6.2.1.3), encoded by KAI7835839.1 or KAI7841264.1 or KAI7842010.1 or KAI7842011.1 or KAI7842012.1 or KAI7842469.1 or KAI7845744.1 or KAI7845921.1. KEGG R01280.
- 3-oxooctadecanoyl-CoA [endoplasmicReticulum] + H+ [endoplasmicReticulum] + NADPH [endoplasmicReticulum] => pmet_RXN-9544 [0]. 3-oxooctadecanoyl-CoA reductase;3-oxo-acyl-CoA reductase, encoded by KAI7841591.1 or KAI7845568.1 or KAI7844061.1 or KAI7845572.1 or KAI7845748.1 or KAI7845749.1.
- (3R)-3-hydroxyoctadecanoyl-CoA [endoplasmicReticulum] => pmet_RXN-9545 [0]. 3-hydroxyacyl-CoA dehydrase (EC 4.2.1.119), encoded by KAI7840075.1 or KAI7842983.1. KEGG R07760.
- (2E)-octadec-2-enoyl-CoA [endoplasmicReticulum] + H+ [endoplasmicReticulum] + NADPH [endoplasmicReticulum] + 7.56929e-05 prot_KAI7840075.1 [0] => NADP+ [endoplasmicReticulum] + stearoyl-CoA [endoplasmicReticulum]. enoyl-CoA reductase, encoded by KAI7842525.1.

Genes: KAI7835839.1, KAI7841264.1, KAI7842010.1, KAI7842011.1, KAI7842012.1, KAI7842469.1, KAI7845744.1, KAI7845921.1, KAI7841591.1, KAI7845568.1, KAI7844061.1, KAI7845572.1, KAI7845748.1, KAI7845749.1, KAI7840075.1, KAI7842983.1, KAI7842525.1

Subsystem: stearate biosynthesis I (animals)